L-valine biosynthesis in Planktosalinus lacus

Class: Amino-acid biosynthesis. Proteins placed by automatic annotation (unreviewed entries).

Sub-pathway: L-valine from pyruvate
Step 4 of 4: branched-chain-amino-acid transaminase (EC 2.6.1.42). Genes: GCM10011312_14560 (A0A8J2Y9E4)
  L-leucine + 2-oxoglutarate = 4-methyl-2-oxopentanoate + L-glutamate [RHEA:18321]
  L-valine + 2-oxoglutarate = 3-methyl-2-oxobutanoate + L-glutamate [RHEA:24813]
  L-isoleucine + 2-oxoglutarate = (S)-3-methyl-2-oxopentanoate + L-glutamate [RHEA:24801]
